L-isoleucine biosynthesis in Candidatus Deianiraea vastatrix

Class: Amino-acid biosynthesis. Proteins placed by automatic annotation (unreviewed entries).

Sub-pathway: L-isoleucine from 2-oxobutanoate
Step 1 of 4: acetolactate synthase (EC 2.2.1.6). Genes: Deia_00067 (A0A5B8XEW8)
  2 pyruvate + H(+) = (2S)-2-acetolactate + CO2 [RHEA:25249]
Step 2 of 4: ketol-acid reductoisomerase (NADP(+)) (EC 1.1.1.86); ketol-acid reductoisomerase [NAD(P)(+)] (EC 1.1.1.383). Genes: ilvC (Deia_00457, A0A5B8XHG3)
  (2R)-2,3-dihydroxy-3-methylbutanoate + NADP(+) = (2S)-2-acetolactate + NADPH + H(+) [RHEA:22068]
  (2R,3R)-2,3-dihydroxy-3-methylpentanoate + NADP(+) = (S)-2-ethyl-2-hydroxy-3-oxobutanoate + NADPH + H(+) [RHEA:13493]
Step 3 of 4: dihydroxy-acid dehydratase (EC 4.2.1.9). Genes: ilvD (Deia_00716, A0A5B8XIM8)
  (2R,3R)-2,3-dihydroxy-3-methylpentanoate = (S)-3-methyl-2-oxopentanoate + H2O [RHEA:27694]
  (2R)-2,3-dihydroxy-3-methylbutanoate = 3-methyl-2-oxobutanoate + H2O [RHEA:24809]
